A KEGG organism pathway
Organism: Rhinichthys klamathensis goyatoka (western speckled dace) (Eukaryotes > Animals > Fishes > Cypriniformes)
Derived from the reference map by orthology, which does not show that the pathway is active here.

Genes:
  gtf2a1l (130090951): TFIIA-alpha and beta-like factor [K03122]
  gtf2a1 (130096096): transcription initiation factor IIA subunit 1 isoform X1 [K03122]
  gtf2a2 (130101541): transcription initiation factor IIA subunit 2 [K03123]
  gtf2b (130070965): transcription initiation factor IIB [K03124]
  tbp (130089676): TATA-box-binding protein [K03120]
  tbpl1 (130075332): TATA box-binding protein-like 1 [K03120]
  tbpl2 (130089030): TATA box-binding protein-like 2 isoform X1 [K03120]
  taf1 (130072608): transcription initiation factor TFIID subunit 1 isoform X1 [K03125; EC 2.3.1.48, 2.7.11.1]
  taf2 (130090037): transcription initiation factor TFIID subunit 2 isoform X1 [K03128]
  taf7 (130103944): transcription initiation factor TFIID subunit 7 [K03132]
  taf8 (130075577): transcription initiation factor TFIID subunit 8 [K14649]
  taf3 (130092562): transcription initiation factor TFIID subunit 3 [K14650]
  taf10 (130094577): transcription initiation factor TFIID subunit 10 isoform X1 [K03134]
  taf5 (130087294): transcription initiation factor TFIID subunit 5 [K03130]
  taf5l (130070058): TAF5-like RNA polymerase II p300/CBP-associated factor-associated factor 65 kDa subunit 5L [K03130]
  taf4l (130104408): transcription initiation factor TFIID subunit 4 isoform X1 [K03129]
  130078083: transcription initiation factor TFIID subunit 4 [K03129]
  taf4b (130097595): transcription initiation factor TFIID subunit 4 [K03129]
  taf12 (130104367): transcription initiation factor TFIID subunit 12 [K03126]
  taf6l (130091386): TAF6-like RNA polymerase II p300/CBP-associated factor-associated factor 65 kDa subunit 6L isoform X1 [K03131]
  taf6 (130071261): transcription initiation factor TFIID subunit 6 [K03131]
  taf9 (130095531): transcription initiation factor TFIID subunit 9 [K14535]
  taf11 (130084377): transcription initiation factor TFIID subunit 11 [K03135]
  gtf2e1 (130076831): general transcription factor IIE subunit 1 [K03136]
  gtf2e2 (130089569): transcription initiation factor IIE subunit beta [K03137]
  gtf2f1 (130088417): general transcription factor IIF subunit 1 isoform X1 [K03138]
  gtf2f2b (130075853): general transcription factor IIF subunit 2b [K03139; EC 5.6.2.-]
  gtf2f2a (130105654): general transcription factor IIF subunit 2 isoform X1 [K03139; EC 5.6.2.-]
  gtf2h1 (130106452): general transcription factor IIH subunit 1 [K03141]
  gtf2h2 (130070745): general transcription factor IIH subunit 2 [K03142]
  gtf2h3 (130069112): general transcription factor IIH subunit 3 [K03143]
  gtf2h4 (130087924): general transcription factor IIH subunit 4 [K03144]
  ercc3 (130101201): general transcription and DNA repair factor IIH helicase subunit XPB [K10843; EC 5.6.2.4]
  ercc2 (130096753): general transcription and DNA repair factor IIH helicase subunit XPD [K10844; EC 5.6.2.3]
  gtf2h5 (130091732): general transcription factor IIH subunit 5 [K10845]
  cdk7 (130072471): cyclin-dependent kinase 7 [K02202; EC 2.7.11.22, 2.7.11.23]
  mnat1 (130069319): CDK-activating kinase assembly factor MAT1 [K10842]
  ccnh (130069511): cyclin-H [K06634]

Name of this pathway: Basal transcription factors - Rhinichthys klamathensis goyatoka (western speckled dace)
KEGG pathway rkg03022
Class: Genetic Information Processing > Transcription

Related pathways:
  RNA polymerase; Nucleotide excision repair
